AGORA2 Paeniclostridium sordellii SSCC32135: Glycolysis/gluconeogenesis
Organism: Paeniclostridium sordellii SSCC32135
29 reactions and 27 genes.
Reactions are grouped by the subsystem they have in other AGORA2 strains.

1. 6-phospho-beta-glucosidase (6PHBG), EC 3.2.1.86
   Water + Salicin 6-phosphate => 2-(Hydroxymethyl)phenol + D-Glucose 6-phosphate  (cytoplasm)
   Genes: Paeniclostridium_sordellii_SSCC32135__.RAST.CDS.3269 or Paeniclostridium_sordellii_SSCC32135__.RAST.CDS.2154

2. alpha-D-Glucose 6-phosphate ketol-isomerase (G6PI), EC 5.3.1.9
   D-Glucose 6-phosphate <=> beta-D-glucose 6-phosphate  (cytoplasm)
   Genes: Paeniclostridium_sordellii_SSCC32135__.RAST.CDS.2619

3. beta-D-Glucose 6-phosphate ketol-isomerase (G6PI3), EC 5.3.1.9
   beta-D-glucose 6-phosphate <=> D-Fructose 6-phosphate  (cytoplasm)
   Genes: Paeniclostridium_sordellii_SSCC32135__.RAST.CDS.2619

4. Phosphofructokinase (PFK), EC 2.7.1.11
   ATP + D-Fructose 6-phosphate => ADP + D-Fructose 1,6-bisphosphate + proton  (cytoplasm)
   Genes: Paeniclostridium_sordellii_SSCC32135__.RAST.CDS.2592

5. Fructose-Bisphosphate Aldolase (FBA), EC 4.1.2.13
   D-Fructose 1,6-bisphosphate <=> Dihydroxyacetone phosphate + Glyceraldehyde 3-phosphate  (cytoplasm)
   Genes: Paeniclostridium_sordellii_SSCC32135__.RAST.CDS.2896

6. Triose-Phosphate Isomerase (TPI), EC 5.3.1.1
   Dihydroxyacetone phosphate <=> Glyceraldehyde 3-phosphate  (cytoplasm)
   Genes: Paeniclostridium_sordellii_SSCC32135__.RAST.CDS.2672

7. Glyceraldehyde-3-Phosphate Dehydrogenase (GAPD), EC 1.2.1.12, 1.2.1.59
   Glyceraldehyde 3-phosphate + Nicotinamide adenine dinucleotide + hydrogenphosphate <=> 3-Phospho-D-glyceroyl phosphate + proton + Nicotinamide adenine dinucleotide - reduced  (cytoplasm)
   Genes: Paeniclostridium_sordellii_SSCC32135__.RAST.CDS.2670 or Paeniclostridium_sordellii_SSCC32135__.RAST.CDS.834

8. Phosphoglycerate Kinase (PGK), EC 2.7.2.3
   3-Phospho-D-glycerate + ATP <=> 3-Phospho-D-glyceroyl phosphate + ADP  (cytoplasm)
   Genes: Paeniclostridium_sordellii_SSCC32135__.RAST.CDS.2671

9. Fructose-Bisphosphatase (FBP), EC 3.1.3.11
   D-Fructose 1,6-bisphosphate + Water => D-Fructose 6-phosphate + hydrogenphosphate  (cytoplasm)
   Genes: Paeniclostridium_sordellii_SSCC32135__.RAST.CDS.3200 or Paeniclostridium_sordellii_SSCC32135__.RAST.CDS.917

10. Glucose-6-Phosphate Isomerase (PGI), EC 5.3.1.9
   D-Glucose 6-phosphate <=> D-Fructose 6-phosphate  (cytoplasm)
   Genes: Paeniclostridium_sordellii_SSCC32135__.RAST.CDS.2619

11. Phosphoglucomutase (PGMT), EC 5.4.2.2, 5.4.2.5, 5.4.2.8
   D-Glucose 1-phosphate <=> D-Glucose 6-phosphate  (cytoplasm)

12. Salicin 6 phosphate glucohydrolase (6PHBG2), EC 3.2.1.86
   Water + Salicin 6-phosphate => 2-(Hydroxymethyl)phenol + beta-D-glucose 6-phosphate  (cytoplasm)
   Genes: Paeniclostridium_sordellii_SSCC32135__.RAST.CDS.2154 or Paeniclostridium_sordellii_SSCC32135__.RAST.CDS.3269

13. Arbutin 6-phosphate glucohydrolase (AB6PGH), EC 3.2.1.86
   Arbutin 6-phosphate + Water => D-Glucose 6-phosphate + Hydroquinone  (cytoplasm)
   Genes: Paeniclostridium_sordellii_SSCC32135__.RAST.CDS.2154 or Paeniclostridium_sordellii_SSCC32135__.RAST.CDS.3269

14. Arbutin 6-phosphate glucohydrolase (AB6PGH2), EC 3.2.1.86
   Arbutin 6-phosphate + Water => beta-D-glucose 6-phosphate + Hydroquinone  (cytoplasm)
   Genes: Paeniclostridium_sordellii_SSCC32135__.RAST.CDS.3269 or Paeniclostridium_sordellii_SSCC32135__.RAST.CDS.2154

15. alcohol dehydrogenase (ethanol) (ALCD2x), EC 1.1.1.1, 1.1.1.71
   Ethanol + Nicotinamide adenine dinucleotide <=> Acetaldehyde + proton + Nicotinamide adenine dinucleotide - reduced  (cytoplasm)
   Genes: Paeniclostridium_sordellii_SSCC32135__.RAST.CDS.2372 or Paeniclostridium_sordellii_SSCC32135__.RAST.CDS.2918

16. Aldehyde Dehydrogenase (Acetaldehyde, NAD) (ALDD2x), EC 1.2.1.3, 1.2.1.5
   Acetaldehyde + Water + Nicotinamide adenine dinucleotide => Acetate + 2 proton + Nicotinamide adenine dinucleotide - reduced  (cytoplasm)
   Genes: Paeniclostridium_sordellii_SSCC32135__.RAST.CDS.396

17. Acetyl Coenzyme A Synthetase (ACS), EC 6.2.1.1
   Acetate + ATP + Coenzyme A => Acetyl-CoA + AMP + Diphosphate  (cytoplasm)

18. 6-phospho-beta-glucosidase (BGLA1), EC 3.2.1.86
   6-Phospho-beta-D-glucosyl-(1,4)-D-glucose + Water => D-Glucose 6-phosphate + D-glucose  (cytoplasm)
   Genes: Paeniclostridium_sordellii_SSCC32135__.RAST.CDS.3269 or Paeniclostridium_sordellii_SSCC32135__.RAST.CDS.2154

19. aldose 1-epimerase (glucose), reversible (GALM1r), EC 5.1.3.3
   beta D-glucose <=> D-glucose  (cytoplasm)
   Genes: Paeniclostridium_sordellii_SSCC32135__.RAST.CDS.1483

20. Enolase (ENO), EC 4.2.1.11
   D-Glycerate 2-phosphate <=> Water + Phosphoenolpyruvate  (cytoplasm)
   Genes: Paeniclostridium_sordellii_SSCC32135__.RAST.CDS.2674

21. Pyruvate Kinase (PYK), EC 2.7.1.40
   ADP + proton + Phosphoenolpyruvate => ATP + Pyruvate  (cytoplasm)
   Genes: Paeniclostridium_sordellii_SSCC32135__.RAST.CDS.2593

22. L-Lactate Dehydrogenase (LDH_L), EC 1.1.1.27
   L-lactate + Nicotinamide adenine dinucleotide <=> proton + Nicotinamide adenine dinucleotide - reduced + Pyruvate  (cytoplasm)
   Genes: Paeniclostridium_sordellii_SSCC32135__.RAST.CDS.1475 or Paeniclostridium_sordellii_SSCC32135__.RAST.CDS.2740

23. Pyruvate,phosphate dikinase. (PPDK), EC 2.7.9.1
   ATP + hydrogenphosphate + Pyruvate => AMP + proton + Phosphoenolpyruvate + Diphosphate  (cytoplasm)
   Genes: Paeniclostridium_sordellii_SSCC32135__.RAST.CDS.242

24. fructose-1-phosphate kinase (FRUK), EC 2.7.1.56
   ATP + D-Fructose 1-phosphate => ADP + D-Fructose 1,6-bisphosphate + proton  (cytoplasm)
   Genes: Paeniclostridium_sordellii_SSCC32135__.RAST.CDS.865 and Paeniclostridium_sordellii_SSCC32135__.RAST.CDS.774

25. glucose-1-phosphate adenylyltransferase (GLGC), EC 2.7.7.27
   ATP + D-Glucose 1-phosphate + proton => ADP alpha-D-glucoside(2-) + Diphosphate  (cytoplasm)
   Genes: Paeniclostridium_sordellii_SSCC32135__.RAST.CDS.3013 and Paeniclostridium_sordellii_SSCC32135__.RAST.CDS.3012

26. pyruvate dehydrogenase (dihydrolipoamide dehydrogenase) (PDHc), EC 1.8.1.4
   dihydrolipoamide + Nicotinamide adenine dinucleotide => proton + lipoamide + Nicotinamide adenine dinucleotide - reduced  (cytoplasm)
   Genes: Paeniclostridium_sordellii_SSCC32135__.RAST.CDS.2840

27. Phosphofructokinase (PFK_2), EC 2.7.1.11
   ATP + D-Tagatose 6-phosphate => ADP + proton + D-Tagatose 1,6-biphosphate  (cytoplasm)
   Genes: (Paeniclostridium_sordellii_SSCC32135__.RAST.CDS.865 and Paeniclostridium_sordellii_SSCC32135__.RAST.CDS.774) or Paeniclostridium_sordellii_SSCC32135__.RAST.CDS.2592

28. Phosphoglycerate Mutase (PGM), EC 5.4.2.1, 5.4.2.11, 5.4.2.12
   D-Glycerate 2-phosphate <=> 3-Phospho-D-glycerate  (cytoplasm)
   Genes: Paeniclostridium_sordellii_SSCC32135__.RAST.CDS.1365 or Paeniclostridium_sordellii_SSCC32135__.RAST.CDS.2673

29. D-Glyceraldehyde:NAD+ Oxidoreductase Ec:1.2.1.3 (r0392)
   D-Glyceraldehyde + Water + Nicotinamide adenine dinucleotide <=> D-glycerate + 2 proton + Nicotinamide adenine dinucleotide - reduced  (cytoplasm)
   Genes: Paeniclostridium_sordellii_SSCC32135__.RAST.CDS.396